# Apoptosis - fly - Panthera tigris altaica (Amur tiger)
KEGG pathway ptg04214
Organism: Panthera tigris altaica (Amur tiger) (Eukaryotes > Animals > Mammals > Carnivora)
Genes are placed on KEGG's reference pathway by orthology. The organism may not use every step.
Class: Cellular Processes > Cell growth and death

[Interactions and regulation (reference wiring, genes placed by orthology)]
* ELF1/ELF4/ELF2 induces expression of CASP7.
* PRDX2/PRDX4 inhibits XIAP.
* XIAP inhibits CASP7 and TRAF4.
* CASP7 inhibits BTF3L4/BTF3, LMNB1, EIF5 and PARP1.
* TRAF4 activates MAP3K5.
* MAP3K5 indirectly activates MAPK8/MAPK10/MAPK9.
* MAPK8/MAPK10/MAPK9 activates JUN by phosphorylation.
* JUN induces expression of DUSP10.
* DUSP10 inhibits MAPK8/MAPK10/MAPK9.
* EIF2AK3 activates ATF4.
* ATF4 inhibits and represses expression of XIAP.
* HTRA2 inhibits XIAP.
* CASP8 activates CASP7.
* EGFR activates KRAS.
* KRAS activates BRAF.
* BRAF activates MAPK3/MAPK1.
* The complex of STK3 + SAV1 + LATS1/LATS2 inhibits and represses expression of XIAP.
* ATM activates TP63.
* ATR activates TP63.
* TRAF6 activates the complex of TAB2 + MAP3K7.
* MAP3K7 activates MAP2K7 by phosphorylation.
* MAP2K7 activates MAPK8/MAPK10/MAPK9 by phosphorylation.

[Genes]
* BTF3L4 (102956525): nascent polypeptide-associated complex subunit beta [K01527]
* BTF3 (102967209): nascent polypeptide-associated complex subunit beta [K01527]
* APAF1 (102964536): apoptotic peptidase activating factor 1 [K02084]
* BOK (102958743): Bcl-2-related ovarian killer protein [K02561]
* TRAF6 (102960157): TNF receptor associated factor 6 [K03175; EC 2.3.2.27]
* EIF5 (102950727): translation initiation factor 5 [K03262]
* PRDX2 (102956170): peroxiredoxin 2 [K03386; EC 1.11.1.24]
* PRDX4 (102971806): peroxiredoxin 4 [K03386; EC 1.11.1.24]
* EGFR (102967370): epidermal growth factor receptor [K04361; EC 2.7.10.1]
* BRAF (102951082): B-Raf proto-oncogene, serine/threonine kinase [K04365; EC 2.7.11.1]
* MAPK3 (102960964): mitogen-activated protein kinase 3 [K04371; EC 2.7.11.24]
* MAPK1 (102964841): mitogen-activated protein kinase 1 [K04371; EC 2.7.11.24]
* ATF4 (102950077): activating transcription factor 4 [K04374]
* CASP7 (102951959): caspase 7 [K04397; EC 3.4.22.60]
* CASP8 (102962460): caspase 8 [K04398; EC 3.4.22.61]
* TAB2 (102959790): TGF-beta activated kinase 1/MAP3K7 binding protein 2 [K04404]
* STK3 (102972219): serine/threonine kinase 3 [K04412]
* MAP3K5 (102960317): mitogen-activated protein kinase kinase kinase 5 [K04426; EC 2.7.11.25]
* MAP3K7 (102963341): mitogen-activated protein kinase kinase kinase 7 [K04427; EC 2.7.11.25]
* MAP2K7 (102949140): mitogen-activated protein kinase kinase 7 [K04431; EC 2.7.12.2]
* MAPK8 (102950880): mitogen-activated protein kinase 8 [K04440; EC 2.7.11.24]
* MAPK10 (102959159): mitogen-activated protein kinase 10 [K04440; EC 2.7.11.24]
* MAPK9 (102963096): mitogen-activated protein kinase 9 [K04440; EC 2.7.11.24]
* JUN (102958666): Jun proto-oncogene, AP-1 transcription factor subunit [K04448]
* XIAP (102957920): X-linked inhibitor of apoptosis [K04725; EC 2.3.2.27]
* AIFM1 (102957119): apoptosis inducing factor mitochondria associated 1 [K04727; EC 1.-.-.-]
* ATM (102958898): ATM serine/threonine kinase [K04728; EC 2.7.11.1]
* TSPO2 (102953600): translocator protein 2 [K05770]
* MFN2 (102972369): mitofusin 2 [K06030; EC 3.6.5.-]
* ATR (102972858): ATR serine/threonine kinase [K06640; EC 2.7.11.1]
* LMNB1 (102951002): lamin B1 [K07611]
* KRAS (102957350): KRAS proto-oncogene, GTPase [K07827]
* RHOT1 (102969416): mitochondrial Rho GTPase 1 [K07870; EC 3.6.5.-]
* HTRA2 (102968855): HtrA serine peptidase 2 [K08669; EC 3.4.21.108]
* 102952864: cytochrome c-like [K08738]
* 102960081: cytochrome c [K08738]
* 102966744: cytochrome c 2-like [K08738]
* LATS1 (102960543): large tumor suppressor kinase 1 [K08791; EC 2.7.11.1]
* LATS2 (102961246): serine/threonine-protein kinase LATS2 [K08791; EC 2.7.11.1]
* EIF2AK3 (102963843): eukaryotic translation initiation factor 2 alpha kinase 3 [K08860; EC 2.7.11.1]
* ELF1 (102950899): E74 like ETS transcription factor 1 [K09428]
* ELF4 (102956565): E74 like ETS transcription factor 4 [K09428]
* ELF2 (102964564): E74 like ETS transcription factor 2 [K09428]
* TRAF4 (102951157): TNF receptor-associated factor 4 [K09848]
* TP63 (102950776): tumor protein p63 [K10149]
* BIRC6 (102952639): baculoviral IAP repeat containing 6 [K10586; EC 2.3.2.23]
* SAV1 (102962029): scaffold protein salvador [K16686]
* DNM1L (102959135): dynamin 1 like [K17065; EC 3.6.5.5]
* DUSP10 (102949678): dual specificity phosphatase 10 [K20216; EC 3.1.3.16, 3.1.3.48]
* PARP1 (102971661): poly(ADP-ribose) polymerase 1 [K24070; EC 2.4.2.30]
